Glycolysis in Marinobacterium iners DSM 11526

Class: Carbohydrate degradation. Proteins placed by automatic annotation (unreviewed entries).

Sub-pathway: D-glyceraldehyde 3-phosphate and glycerone phosphate from D-glucose
Step 2 of 4: glucose-6-phosphate isomerase (EC 5.3.1.9). Genes: pgi (SAMN02745729_102101, A0A1H3ZNT5)
  alpha-D-glucose 6-phosphate = beta-D-fructose 6-phosphate [RHEA:11816]
Step 3 of 4: 6-phosphofructokinase (EC 2.7.1.11). Genes: pfkA (SAMN02745729_1214, A0A1H4GVF4)
  beta-D-fructose 6-phosphate + ATP = beta-D-fructose 1,6-bisphosphate + ADP + H(+) [RHEA:16109]
Step 4 of 4: fructose-bisphosphate aldolase (EC 4.1.2.13). Genes: SAMN02745729_10629 (A0A1H4DBC6)
  beta-D-fructose 1,6-bisphosphate = D-glyceraldehyde 3-phosphate + dihydroxyacetone phosphate [RHEA:14729]

Sub-pathway: D-glyceraldehyde 3-phosphate from glycerone phosphate
Step 1 of 1: triose-phosphate isomerase (EC 5.3.1.1). Genes: tpiA (SAMN02745729_11742, A0A1H4GMH8)
  D-glyceraldehyde 3-phosphate = dihydroxyacetone phosphate [RHEA:18585]

Sub-pathway: pyruvate from D-glyceraldehyde 3-phosphate
Step 2 of 5: phosphoglycerate kinase (EC 2.7.2.3). Genes: pgk (SAMN02745729_10630, A0A1H4DC82)
  (2R)-3-phosphoglycerate + ATP = (2R)-3-phospho-glyceroyl phosphate + ADP [RHEA:14801]
Step 3 of 5: phosphoglycerate mutase (2,3-diphosphoglycerate-dependent) (EC 5.4.2.11); phosphoglycerate mutase (2,3-diphosphoglycerate-independent) (EC 5.4.2.12). Genes: gpmI (SAMN02745729_106167, A0A1H4DLX6)
  (2R)-2-phosphoglycerate = (2R)-3-phosphoglycerate [RHEA:15901]
Step 4 of 5: phosphopyruvate hydratase (EC 4.2.1.11). Genes: eno (SAMN02745729_109133, A0A1H4EXT0)
  (2R)-2-phosphoglycerate = phosphoenolpyruvate + H2O [RHEA:10164]
Step 5 of 5: pyruvate kinase (EC 2.7.1.40). Genes: SAMN02745729_10725 (A0A1H4DUY4)
  pyruvate + ATP = phosphoenolpyruvate + ADP + H(+) [RHEA:18157]
